Adenosylcobalamin biosynthesis in Anaerobacillus alkaliphilus

Class: Cofactor biosynthesis. Proteins placed by automatic annotation (unreviewed entries).

Sub-pathway: cob(II)yrinate a,c-diamide from sirohydrochlorin (anaerobic route)
Step 10 of 10: cobyrinate a,c-diamide synthase (glutamine-hydrolyzing) (EC 6.3.5.11). Genes: cbiA (DS745_02020, A0A4Q0VYC7)
  cob(II)yrinate + 2 L-glutamine + 2 ATP + 2 H2O = cob(II)yrinate a,c diamide + 2 L-glutamate + 2 ADP + 2 phosphate + 2 H(+) [RHEA:26289]

Sub-pathway: adenosylcobalamin from cob(II)yrinate a,c-diamide
Step 2 of 7: corrinoid adenosyltransferase (EC 2.5.1.17). Genes: DS745_00420 (A0A4Q0VZ42)
  2 cob(II)yrinate a,c diamide + reduced [electron-transfer flavoprotein] + 2 ATP = 2 adenosylcob(III)yrinate a,c-diamide + 2 triphosphate + oxidized [electron-transfer flavoprotein] + 3 H(+) [RHEA:11528]
  2 cob(II)alamin + reduced [electron-transfer flavoprotein] + 2 ATP = 2 adenosylcob(III)alamin + 2 triphosphate + oxidized [electron-transfer flavoprotein] + 3 H(+) [RHEA:28671]
Step 5 of 7: adenosylcobinamide-phosphate guanylyltransferase (EC 2.7.7.62); adenosylcobinamide kinase (EC 2.7.1.156). Genes: DS745_00395 (A0A4Q0VXJ0)
  adenosylcob(III)inamide phosphate + GTP + H(+) = adenosylcob(III)inamide-GDP + diphosphate [RHEA:22712]
  adenosylcob(III)inamide + GTP = adenosylcob(III)inamide phosphate + GDP + H(+) [RHEA:15765]
  adenosylcob(III)inamide + ATP = adenosylcob(III)inamide phosphate + ADP + H(+) [RHEA:15769]
Step 7 of 7: adenosylcobinamide-GDP ribazoletransferase (EC 2.7.8.26). Genes: cobS (DS745_00405, A0A4Q0VXQ3)
  alpha-ribazole + adenosylcob(III)inamide-GDP = adenosylcob(III)alamin + GMP + H(+) [RHEA:16049]
  alpha-ribazole 5'-phosphate + adenosylcob(III)inamide-GDP = adenosylcob(III)alamin 5'-phosphate + GMP + H(+) [RHEA:23560]

Not placed at a step:
Member: threonine-phosphate decarboxylase (EC 4.1.1.81). Genes: DS745_00390 (A0A4V1LGT8)
  O-phospho-L-threonine + H(+) = (R)-1-aminopropan-2-yl phosphate + CO2 [RHEA:11492]
Other members. Genes: cobQ (DS745_00400, A0A4Q0VW06), cobD (DS745_00385, A0A4Q0VW80), DS745_00415 (A0A4Q0VWR2)
